# Cell cycle organisation > organelle division > plastid division > peptidoglycan system > UDP-N-acetylmuramic acid pentapeptide formation > enzyme MurE

Organism: Schrenkiella parvula
Source: MapMan bin assignment (PLAZA 5.0)

Genes assigned to this bin (1):
- Sp2g00970

Identifier: 13.6.1.8.2.3
Parent bin: Cell cycle organisation > organelle division > plastid division > peptidoglycan system > UDP-N-acetylmuramic acid pentapeptide formation
